# Cobalamin transport and metabolism - Nitrosospira lacus
KEGG pathway nlc04980
Organism: Nitrosospira lacus (Prokaryotes > Bacteria > Betaproteobacteria > Nitrosospira)
Derived from the reference map by orthology, which does not show that the pathway is active here.
Class: Organismal Systems > Digestive system

Interactions and regulation (reference wiring, genes placed by orthology)
- Key: -> activation, -| inhibition, => induced expression, =| repressed expression, --- binding, -+- dissociation, ..> indirect effect, -/- lost interaction, ... state change.
- EBAPG3_003170 [MMAB] -> Cob(II)alamin (binding/association)

Genes
- EBAPG3_003170: ATP:cob(I)alamin adenosyltransferase [K00798; EC 2.5.1.17]
- EBAPG3_002180: methionine synthase [K00548; EC 2.1.1.13]
